Glycerol degradation via glycerol kinase pathway in Nostoc cycadae WK-1

Class: Polyol metabolism. Proteins placed by automatic annotation (unreviewed entries).

Sub-pathway: sn-glycerol 3-phosphate from glycerol
Step 1 of 1: glycerol kinase (EC 2.7.1.30). Genes: glpK (NCWK1_1714, A0A2H6LFG7)
  glycerol + ATP = sn-glycerol 3-phosphate + ADP + H(+) [RHEA:21644]
